5,6,7,8-tetrahydromethanopterin biosynthesis in Haloterrigena alkaliphila

Class: Cofactor biosynthesis. Proteins placed by automatic annotation (unreviewed entries).

Member: GTP cyclohydrolase IV (EC 3.5.4.39). Genes: mptA (J0X25_09020, A0A8A2VL01)
  GTP + H2O = 7,8-dihydroneopterin 2',3'-cyclic phosphate + formate + diphosphate + H(+) [RHEA:25860]
Member: beta-ribofuranosylphenol 5'-phosphate synthase (EC 2.4.2.54). Genes: J0X25_17110 (A0A8A2VCZ7)
  5-phospho-alpha-D-ribose 1-diphosphate + 4-hydroxybenzoate + H(+) = 4-(beta-D-ribofuranosyl)phenol 5'-phosphate + CO2 + diphosphate [RHEA:48556]
